EMBL GEMs Thermobifida fusca YX: Folate Metabolism
Organism: Thermobifida fusca YX
11 reactions and 10 genes.
The model file names no subsystems; reactions are grouped by the subsystem or pathway that their identifiers have in BiGG, VMH, KEGG or MetaCyc, so a group may be only a fragment of its pathway.

1. Glycolaldehyde dehydrogenase, EC 1.2.1.21
   Glycolaldehyde + H2O + NAD+ → Glycolate + 2 H+ + NADH  (cytosol)
   Genes: TFU_RS06415 or WP_011291902.1

2. 2-amino-4-hydroxy-6-hydroxymethyldihydropteridine diphosphokinase
   ATP + 2 Amino 4 hydroxy 6 hydroxymethyl 7 8 dihydropteridine → AMP + H+ + 2 Amino 4 hydroxy 6 hydroxymethyl 7 8 dihydropteridine diphosphate  (cytosol)
   Genes: folK

3. Dihydropteroate synthase, EC 2.5.1.15
   4-Aminobenzoate + 2 Amino 4 hydroxy 6 hydroxymethyl 7 8 dihydropteridine diphosphate → Dihydropteroate + Diphosphate  (cytosol)
   Genes: folP or WP_038044188.1

4. Methylenetetrahydrofolate dehydrogenase (NADP), EC 1.5.1.5
   5,10-Methylenetetrahydrofolate + NADP+ ⇌ 5,10-Methenyltetrahydrofolate + NADPH  (cytosol)
   Genes: TFU_RS12775

5. Methenyltetrahydrofolate cyclohydrolase, EC 3.5.4.9
   H2O + 5,10-Methenyltetrahydrofolate ⇌ 10-Formyltetrahydrofolate + H+  (cytosol)
   Genes: TFU_RS12775

6. Formyltetrahydrofolate deformylase, EC 3.5.1.10
   10-Formyltetrahydrofolate + H2O → Formate + H+ + 5,6,7,8-Tetrahydrofolate  (cytosol)
   Genes: purU

7. Tetrahydrofolate aminomethyltransferase, EC 2.1.2.10
   H2O + 5,10-Methenyltetrahydrofolate → 5-Formyltetrahydrofolate + H+  (cytosol)

8. Aminomethyltransferase, EC 2.1.2.10
   5-Formyltetrahydrofolate + H+ → H2O + 5,10-Methenyltetrahydrofolate  (cytosol)
   Genes: gcvT

9. 5 formethyltetrahydrofolate cyclo ligase, EC 6.3.3.2
   5-Formyltetrahydrofolate + ATP → ADP + 5,10-Methenyltetrahydrofolate + Phosphate  (cytosol)
   Genes: WP_038043197.1

10. Methylenetetrahydrofolate dehydrogenase  NAD, EC 1.5.1.15
   5,10-Methylenetetrahydrofolate + NAD+ → 5,10-Methenyltetrahydrofolate + NADH  (cytosol)
   Genes: TFU_RS12775

11. 5 10 methylenetetrahydrofolatereductase  NADPH, EC 1.5.1.20
   2 H+ + 5,10-Methylenetetrahydrofolate + NADPH → 5-Methyltetrahydrofolate + NADP+  (cytosol)
   Genes: metF